EMBL GEMs Thalassospira xiamenensis M 5 DSM 17429: Alternate Carbon Metabolism
Organism: Thalassospira xiamenensis M 5 DSM 17429
105 reactions and 94 genes.
The model file names no subsystems; reactions are grouped by the subsystem or pathway that their identifiers have in BiGG, VMH, KEGG or MetaCyc, so a group may be only a fragment of its pathway.

- H+ + NADH + 2-Dehydro-D-gluconate => D-Gluconate + NAD+ in the cytosol. 2-dehydro-D-gluconate reductase (NADH), encoded by WP_007088254.1.
- 5-Dehydro-D-gluconate + H+ + NADPH <=> D-Gluconate + NADP+ in the cytosol. 5-dehydro-D-gluconate reductase (EC 1.1.1.69), encoded by WP_007092508.1.
- ATP + D-Gluconate => 6-Phospho-D-gluconate + ADP + H+ in the cytosol. Gluconokinase (EC 2.7.1.12), encoded by WP_007091273.1.
- H+ + NADPH + 2-Dehydro-D-gluconate => D-Gluconate + NADP+ in the cytosol. 2-dehydro-D-gluconate reductase (NADPH) (EC 1.1.1.215), encoded by WP_007088254.1.
- 3-hydroxycinnamic acid + H+ + NADH + O2 => 2,3-dihydroxicinnamic acid + H2O + NAD+ in the cytosol. 3-hydroxycinnamate hydroxylase (EC 1.14.13.127), no gene assigned.
- 2,3-dihydroxicinnamic acid + O2 => H+ + 2-hydroxy-6-ketononatrienedioate in the cytosol. 2,3-dihydroxycinnamate 1,2-dioxygenase (EC 1.13.11.16), no gene assigned.
- H2O + 2-hydroxy-6-ketononatrienedioate => Fumarate + H+ + 2-Oxopent-4-enoate in the cytosol. 2-hydroxy-6-ketononotrienedioate hydrolase (EC 3.7.1.14), no gene assigned.
- H2O + 2-Oxopent-4-enoate => 4-Hydroxy-2-oxopentanoate in the cytosol. 2-oxopent-4-enoate hydratase (EC 4.2.1.80), encoded by WP_007091576.1.
- 4-Hydroxy-2-oxopentanoate => Acetaldehyde + Pyruvate in the cytosol. 4-hydroxy-2-oxopentanoate aldolase (EC 4.1.3.39), encoded by WP_007092487.1.
- Acetaldehyde + H2O + NAD+ => Acetate + 2 H+ + NADH in the cytosol. Aldehyde dehydrogenase (acetaldehyde, NAD) (EC 1.2.1.5), encoded by WP_007088632.1 or WP_007089507.1 or WP_007090243.1 or WP_007091412.1 or WP_082242543.1.
- Acetaldehyde + H2O + NADP+ => Acetate + 2 H+ + NADPH in the cytosol. Aldehyde dehydrogenase (acetaldehyde, NADP) (EC 1.2.1.5), encoded by WP_007091412.1.
- 2-Dehydro-3-deoxy-D-galactonate 6-phosphate <=> Glyceraldehyde 3-phosphate + Pyruvate in the cytosol. 2-dehydro-3-deoxy-6-phosphogalactonate aldolase (EC 4.1.2.55), encoded by WP_007091364.1.
- D-Tagatose 1,6-biphosphate <=> Dihydroxyacetone phosphate + Glyceraldehyde 3-phosphate in the cytosol. Tagatose-bisphosphate aldolase (EC 4.1.2.40), no gene assigned.
- Dihydroxyacetone phosphate + H2O => Dihydroxyacetone + Phosphate in the cytosol. Alkaline phosphatase (EC 3.1.3.2), encoded by WP_007091128.1.
- Glycerol 3-phosphate + NADP+ <=> Dihydroxyacetone phosphate + H+ + NADPH in the cytosol. Glycerol-3-phosphate dehydrogenase (NADP) (EC 1.1.1.94), encoded by WP_007088690.1.
- Methylisocitrate <=> Pyruvate + Succinate in the cytosol. Methylisocitrate lyase (EC 4.1.3.30), encoded by WP_007092234.1.
- D-Ribulose 5-phosphate <=> D-Arabinose 5-phosphate in the cytosol. Arabinose-5-phosphate isomerase (EC 5.3.1.13), encoded by WP_007088568.1 or WP_007089797.1.
- N-acetylmuramate 6-phosphate + H2O => N-Acetyl-D-glucosamine 6-phosphate + D-Lactate in the cytosol. N-acetylmuramate 6-phosphate hydrolase (EC 4.2.1.126), encoded by WP_082242476.1.
- N-Acetyl-D-glucosamine 6-phosphate + H2O => Acetate + D-Glucosamine 6-phosphate in the cytosol. N-acetylglucosamine-6-phosphate deacetylase (EC 3.5.1.25), encoded by WP_007089611.1.
- N-Acetyl-D-mannosamine 6-phosphate <=> N-Acetyl-D-glucosamine 6-phosphate in the cytosol. N-acetylmannosamine 6-phosphate epimerase (EC 5.1.3.9), no gene assigned.
- Adenosine + H2O => Adenine + D-Ribose in the cytosol. Adenosine hydrolase (EC 3.2.2.8), encoded by WP_007088997.1.
- ATP + D-Ribose => ADP + H+ + Alpha-D-Ribose 5-phosphate in the cytosol. Ribokinase (EC 2.7.1.15), encoded by WP_007092018.1.
- Alpha-D-Ribose 1-phosphate <=> Alpha-D-Ribose 5-phosphate in the cytosol. Phosphopentomutase (EC 5.4.2, 5.4.2.2, 5.4.2.7), encoded by WP_007089581.1.
- Methanol + NAD+ <=> Formaldehyde + H+ + NADH in the cytosol. Alcohol dehydrogenase (methanol) (EC 1.1.1.244), encoded by WP_007089022.1.
- D-Glyceraldehyde + H+ + NADH <=> Glycerol + NAD+ in the cytosol. Alcohol dehydrogenase (glycerol) (EC 1.1.1.72), encoded by WP_007088875.1 or WP_007089022.1.
- ATP + Glycerol => ADP + Glycerol 3-phosphate + H+ in the cytosol. Glycerol kinase (EC 2.7.1.30), encoded by WP_007091518.1.
- NAD+ + Butanol <=> Butanal + H+ + NADH in the cytosol. Alcohol dehydrogenase (butanol) (EC 1.1.1, 1.1.1.-), encoded by WP_007089022.1.
- Butanal + H2O + NAD+ => Butyrate (n-C4:0) + 2 H+ + NADH in the cytosol. Aldehyde dehydrogenase (butanal, NAD), encoded by WP_007090243.1.
- H2O + NAD+ + Phenylacetaldehyde <=> 2 H+ + NADH + Phenylacetic acid in the cytosol. Aldehyde dehydrogenase (phenylacetaldehyde, NAD) (EC 1.2.1.5), encoded by WP_007089507.1 or WP_007090243.1.
- ATP + CoA + Phenylacetic acid => AMP + Phenylacetyl-CoA + Diphosphate in the cytosol. Phenylacetate-CoA ligase (EC 6.2.1.30), encoded by WP_007090211.1.
- H+ + NADPH + O2 + Phenylacetyl-CoA => H2O + NADP+ + Ring 1,2-epoxyphenylacetyl-CoA in the cytosol. Ring 1,2-phenylacetyl-CoA epoxidase (NADPH), no gene assigned.
- Ring 1,2-epoxyphenylacetyl-CoA <=> 2-oxepin-2(3H)-ylideneacetyl-CoA in the cytosol. Ring 1,2-epoxyphenylacetyl-CoA isomerase (oxepin-CoA forming), encoded by WP_007088652.1.
- 2-oxepin-2(3H)-ylideneacetyl-CoA + 2 H2O + NADP+ => 3-oxo-5,6-dehydrosuberyl-CoA + 2 H+ + NADPH in the cytosol. Oxepin-CoA hydrolase/ 3-oxo-5,6-dehydrosuberyl-CoA semialdehyde dehydrogenase (NADP+), encoded by WP_007090161.1.
- 3-oxo-5,6-dehydrosuberyl-CoA + CoA => 2,3-dehydroadipyl-CoA + Acetyl-CoA in the cytosol. 3-oxo-5,6-dehydrosuberyl-CoA thiolase (EC 2.3.1.223), encoded by WP_007088652.1 and WP_007089324.1.
- 2,3-dehydroadipyl-CoA + H2O <=> (3S)-3-Hydroxyadipyl-CoA in the cytosol. 2,3-dehydroadipyl-CoA hydratase (EC 4.2.1.17), encoded by WP_007091641.1.
- (3S)-3-Hydroxyadipyl-CoA + NAD+ <=> H+ + NADH + 3-Oxoadipyl-CoA in the cytosol. 3-hydroxyadipyl-CoA dehydrogenase (NAD+) (EC 1.1.1.35), no gene assigned.
- H2O + NADP+ + Propanal => 2 H+ + NADPH + Propionate (n-C3:0) in the cytosol. Aldehyde dehydrogenase (propanal, NADP), encoded by WP_007091412.1.
- ATP + CoA + Propionate (n-C3:0) => ADP + Phosphate + Propanoyl-CoA in the cytosol. Acetate-CoA ligase (ADP-forming) (EC 6.2.1.13), encoded by WP_007088284.1.
- H2O + Oxaloacetate + Propanoyl-CoA => 2-Methylcitrate + CoA + H+ in the cytosol. 2-methylcitrate synthase (EC 2.3.3.5), no gene assigned.
- 2-Methylcitrate => Cis-2-Methylaconitate + H2O in the cytosol. 2-methylcitrate dehydratase (EC 4.2.1.79), no gene assigned.
- Cis-2-Methylaconitate + H2O <=> Methylisocitrate in the cytosol. 2-methylisocitrate dehydratase (EC 4.2.1.99), encoded by WP_007090218.1.
- 2-Oxobutanoate + CoA + Ferredoxin (oxidized form 4:2) <=> CO2 + H+ + Propanoyl-CoA + Ferredoxin (reduced form 4:2) in the cytosol. Pyruvate synthase, no gene assigned.
- (S)-3-Methyl-2-oxopentanoate + CoA + Ferredoxin (oxidized form 4:2) <=> CO2 + H+ + 2-Methylbutanoyl-CoA + Ferredoxin (reduced form 4:2) in the cytosol. 3-methyl-2-oxopentanoate dehydrogenase (ferredoxin), no gene assigned.
- Phosphate + Propanoyl-CoA => CoA + Propanoyl phosphate in the cytosol. Phosphate acetyltransferase (EC 2.3.1.8), no gene assigned.
- ADP + Propanoyl phosphate <=> ATP + Propionate (n-C3:0) in the cytosol. Propionate kinase (EC 2.7.2.15), encoded by WP_040061054.1.
- N-Acetyl-D-mannosamine + ATP => N-Acetyl-D-mannosamine 6-phosphate + ADP + H+ in the cytosol. N-acetyl-D-mannosamine kinase (EC 2.7.1.60), encoded by WP_007088268.1.
- D Arabinose <=> D-Ribulose in the cytosol. L-fucose isomerase (EC 5.3.1.3), encoded by WP_007088541.1.
- H2O + Cyclic diguanosine monophosphate => H+ + 5-Phosphoguanylyl(3->5)guanosine in the cytosol. 3,5-cyclic-nucleotide phosphodiesterase, encoded by WP_007089554.1 or WP_007089955.1 or WP_007089991.1 or WP_007090468.1 or WP_007090764.1 or WP_007091167.1 or WP_007091692.1 or WP_007092362.1.
- Cytidine + H2O => Cytosine + D-Ribose in the cytosol. Cytidine hydrolase (EC 3.2.2.8), encoded by WP_007088997.1.
- ATP + Deoxyribose => 2-Deoxy-D-ribose 5-phosphate + ADP + H+ in the cytosol. Deoxyribokinase (EC 2.7.1.15), encoded by WP_007090238.1.
- 2-Deoxy-D-ribose 5-phosphate => Acetaldehyde + Glyceraldehyde 3-phosphate in the cytosol. Deoxyribose-phosphate aldolase (EC 4.1.2.4), encoded by WP_007089580.1 or WP_007090232.1.
- 2-Deoxy-D-ribose 1-phosphate <=> 2-Deoxy-D-ribose 5-phosphate in the cytosol. Phosphopentomutase 2 (deoxyribose) (EC 5.4.2.7), encoded by WP_007089581.1.
- D-tartrate => H2O + Oxaloacetate in the cytosol. D(-)-tartrate dehydratase (EC 4.2.1.81), encoded by WP_007090504.1 or WP_007090752.1.
- Formyl-CoA + Oxalate <=> Formate + Oxalyl-CoA in the cytosol. Formyl-CoA Transferase (EC 2.8.3.16), encoded by WP_007088611.1 or WP_007090178.1.
- Glycerol 2-phosphate + H2O => Glycerol + Phosphate in the cytosol. Glycerol-2-phosphate phosphatase (EC 3.1.3.19), encoded by WP_037990894.1.
- D-Galactonate => 2-Dehydro-3-deoxy-D-galactonate + H2O in the cytosol. Galactonate dehydratase (EC 4.2.1.6), encoded by WP_007091364.1.
- 2-Dehydro-3-deoxy-D-galactonate + ATP => 2-Dehydro-3-deoxy-D-galactonate 6-phosphate + ADP + H+ in the cytosol. 2-dehydro-3-deoxygalactonokinase (EC 2.7.1.58), encoded by WP_007091363.1.
- ATP + D-Galactose <=> ADP + Alpha-D-Galactose 1-phosphate + H+ in the cytosol. Galactokinase (EC 2.7.1.6), no gene assigned.
- Alpha-D-Galactose 1-phosphate + UDPglucose <=> D-Glucose 1-phosphate + UDPgalactose in the cytosol. UDPglucose--hexose-1-phosphate uridylyltransferase (EC 2.7.7.12), no gene assigned.
- D-Glucose 1-phosphate <=> D-Glucose 6-phosphate in the cytosol. Phosphoglucomutase (EC 5.4.2.5), encoded by WP_007088835.1 or WP_007089098.1 or WP_007089923.1 or WP_007091581.1.
- UDPglucose <=> UDPgalactose in the cytosol. UDPglucose 4-epimerase (EC 5.1.3.2), encoded by WP_007088552.1 or WP_007088683.1 or WP_007089959.1.
- Beta D-Galactose => D-Galactose in the periplasm. Aldose-1-epimerase (EC 5.1.3.3), encoded by WP_007092501.1.
- D-Glucuronate <=> D-Fructuronate in the cytosol. Glucuronate isomerase (D-glucuronate) (EC 5.3.1.12), no gene assigned.
- D-Mannonate + NAD+ <=> D-Fructuronate + H+ + NADH in the cytosol. Mannonate oxidoreductase (EC 1.1.1.57), encoded by WP_007089004.1.
- Hydroxypyruvate <=> 2-Hydroxy-3-oxopropanoate in the cytosol. Hydroxypyruvate isomerase (EC 5.3.1.22), encoded by WP_007090944.1.
- 2-Hydroxy-3-oxopropanoate + H+ + NADH <=> (R)-Glycerate + NAD+ in the cytosol. Tartronate semialdehyde reductase (EC 1.1.1.60), encoded by WP_007090244.1 or WP_007090470.1.
- H+ + Hydroxypyruvate + NADH => (R)-Glycerate + NAD+ in the cytosol. Hydroxypyruvate reductase (NADH) (EC 1.1.1.81), encoded by WP_007088254.1 or WP_007088474.1 or WP_007088911.1 or WP_007088959.1 or WP_007091907.1.
- H+ + Hydroxypyruvate + NADPH => (R)-Glycerate + NADP+ in the cytosol. Hydroxypyruvate reductase (NADPH) (EC 1.1.1.81), encoded by WP_007088254.1 or WP_007088474.1.
- 5-Dehydro-D-gluconate + H+ + NADH <=> L-Idonate + NAD+ in the cytosol. L-idonate 5-dehydrogenase (EC 1.1.1.366), encoded by WP_007089010.1.
- 5-Dehydro-D-gluconate + H+ + NADPH => L-Idonate + NADP+ in the cytosol. L-indonate 5-dehydrogenase (NADP) (EC 1.1.1.264), encoded by WP_007089010.1.
- Myo-Inositol + NADP+ <=> H+ + NADPH + 2-Inosose in the cytosol. Ketoinositol reductase, encoded by WP_007090668.1.
- H2O + Lactose => D-Galactose + D-Glucose in the periplasm. B-galactosidase (EC 3.2.1.23), no gene assigned.
- H2O + L-Lactaldehyde + NAD+ => 2 H+ + L-Lactate + NADH in the cytosol. Lactaldehyde dehydrogenase (EC 1.2.1.22), encoded by WP_007089878.1 or WP_007090243.1 or WP_007091412.1.
- H+ + L-Lactaldehyde + NADH <=> (S)-Propane-1,2-diol + NAD+ in the cytosol. Lacaldehyde reductase (S-propane-1,2-diol forming) (EC 1.1.1.77), encoded by WP_007089020.1.
- H2O + Maltoheptaose => D-Glucose + Maltohexaose in the cytosol. Maltodextrin glucosidase (maltoheptaose) (EC 3.2.1.20), encoded by WP_007090839.1.
- H2O + Maltohexaose => D-Glucose + Maltopentaose in the cytosol. Maltodextrin glucosidase (maltohexaose) (EC 3.2.1.20), encoded by WP_007090839.1.
- H2O + Maltopentaose => D-Glucose + Maltotetraose in the cytosol. Maltodextrin glucosidase (maltopentaose) (EC 3.2.1.74), encoded by WP_007090839.1.
- H2O + Maltotetraose => D-Glucose + Maltotriose in the cytosol. Maltodextrin glucosidase (maltotetraose), encoded by WP_007090839.1.
- H2O + Maltotriose => D-Glucose + Maltose in the cytosol. Maltodextrin glucosidase (maltotriose) (EC 3.2.1.20), encoded by WP_007090839.1.
- Trehalose <=> Maltose in the cytosol. Maltose trehalose isomerase (EC 5.4.99.16), encoded by WP_007089285.1.
- Succinyl-CoA => (S)-Methylmalonyl-CoA in the cytosol. Methylmalonyl-CoA mutase, encoded by WP_007092361.1.
- H+ + (S)-Methylmalonyl-CoA => CO2 + Propanoyl-CoA in the cytosol. Methylmalonyl-CoA decarboxylase (EC 4.1.1.9), no gene assigned.
- (R)-Methylmalonyl-CoA <=> (S)-Methylmalonyl-CoA in the cytosol. Methylmalonyl-CoA epimerase (EC 5.1.99.1), encoded by WP_007089423.1 or WP_007090051.1.
- Succinyl-CoA => (R)-Methylmalonyl-CoA in the cytosol. Methylmalonyl-CoA mutase (EC 5.4.99.2), encoded by WP_007092361.1 or (WP_007091699.1 and WP_007091700.1).
- D-Mannonate => 2-Dehydro-3-deoxy-D-gluconate + H2O in the cytosol. D-mannonate hydrolyase (EC 4.2.1.8), encoded by WP_007089005.1.
- 2-Dehydro-3-deoxy-D-gluconate + ATP => 2-Dehydro-3-deoxy-D-gluconate 6-phosphate + ADP + H+ in the cytosol. 2-dehydro-3-deoxygluconokinase (EC 2.7.1.45), encoded by WP_007089336.1.
- ATP + D-Tagatose 6-phosphate => ADP + H+ + D-Tagatose 1,6-biphosphate in the cytosol. Phosphofructokinase (EC 2.7.1.56), encoded by WP_007091088.1.
- 2-Phosphoglycolate + H2O => Glycolate + Phosphate in the cytosol. Phosphoglycolate phosphatase (EC 3.1.3.18), encoded by WP_007089556.1 or WP_007089923.1 or WP_007090391.1 or WP_007091472.1.
- Glycolate + Ubiquinone-8 => Glyoxylate + Ubiquinol-8 in the cytosol. Glycolate oxidase, encoded by (WP_007091658.1 and WP_007091659.1) or (WP_007091657.1 and WP_007091658.1 and WP_007091659.1).
- Glycolate + Menaquinone 8 => Glyoxylate + Menaquinol 8 in the cytosol. Glycolate oxidase, encoded by (WP_007091658.1 and WP_007091659.1) or (WP_007091657.1 and WP_007091658.1 and WP_007091659.1).
- 2-Demethylmenaquinone 8 + Glycolate => 2-Demethylmenaquinol 8 + Glyoxylate in the cytosol. Glycolate oxidase, encoded by (WP_007091658.1 and WP_007091659.1) or (WP_007091657.1 and WP_007091658.1 and WP_007091659.1).
- D-Mannose 1-phosphate <=> D-Mannose 6-phosphate in the cytosol. Phosphomannomutase (EC 5.4.2.8), encoded by WP_007090304.1.
- D-Mannose 6-phosphate <=> D-Fructose 6-phosphate in the cytosol. Mannose-6-phosphate isomerase (EC 5.3.1.8), encoded by WP_007090492.1.
- H2O + D-Mannose 6-phosphate => D-Mannose + Phosphate in the cytosol. Mannose 6-phosphate phosphatase, encoded by WP_007092319.1.
- ATP + D-Mannose => ADP + H+ + D-Mannose 6-phosphate in the cytosol. Hexokinase (D-mannose:ATP) (EC 2.7.1.7), no gene assigned.
- H2O + Sucrose => D-Fructose + D-Glucose in the cytosol. Sucrose hydrolyzing enzyme (EC 3.2.1.48), encoded by WP_007090839.1.
- ATP + D-Fructose => ADP + D-Fructose 6-phosphate + H+ in the cytosol. Hexokinase (D-fructose:ATP) (EC 2.7.1.4), encoded by WP_007089378.1.
- H2O + Alpha,alpha'-Trehalose 6-phosphate => Phosphate + Trehalose in the cytosol. Trehalose-phosphatase (EC 3.1.3.12), encoded by WP_040061054.1.
- H2O + Uridine => D-Ribose + Uracil in the cytosol. Uridine hydrolase (EC 3.2.2.3), encoded by WP_007088997.1.
- D-Xylose <=> D-Xylulose in the cytosol. Xylose isomerase (EC 5.3.1.5), no gene assigned.
- ATP + D-Xylulose => ADP + H+ + D-Xylulose 5-phosphate in the cytosol. Xylulokinase (EC 2.7.1.17), encoded by WP_007092019.1.
- Gamma-glutamyl-gamma-butyraldehyde + H2O + NADP+ <=> Gamma-glutamyl-gamma aminobutyric acid + 2 H+ + NADPH in the cytosol. Gamma-glutamyl-gamma aminobutyric acid dehydrogenase (EC 1.2.1.-), no gene assigned.
- Gamma-glutamyl-gamma aminobutyric acid + H2O => 4-Aminobutanoate + L-Glutamate in the cytosol. Gamma-glutamyl-gamma-aminobutyric acid hydrolase (EC 3.5.1.94), no gene assigned.
- ATP + L-Glutamate + Putrescine => ADP + Gamma-glutamyl-putrescine + H+ + Phosphate in the cytosol. Gamma glutamyl putrescine synthase (EC 6.3.1.11), encoded by WP_007089373.1.
- Gamma-glutamyl-putrescine + H2O + O2 => Gamma-glutamyl-gamma-butyraldehyde + Hydrogen peroxide + Ammonium in the cytosol. Gamma glutamyl putrescine oxidase, encoded by WP_007089368.1.